Menaquinone biosynthesis in Streptomyces alboflavus

Class: Quinol/quinone metabolism. Proteins placed by automatic annotation (unreviewed entries).

Sub-pathway: menaquinol from 1,4-dihydroxy-2-naphthoate
Step 2 of 2: demethylmenaquinone methyltransferase (EC 2.1.1.163). Genes: ubiE (SMD44_05068, A0A1Z1WGN4)
  a 2-demethylmenaquinol + S-adenosyl-L-methionine = a menaquinol + S-adenosyl-L-homocysteine + H(+) [RHEA:42640]

Not placed at a step:
Member: futalosine hydrolase (EC 3.2.2.26). Genes: mqnB (SMD44_03818, A0A1Z1WDF3)
  futalosine + H2O = dehypoxanthine futalosine + hypoxanthine [RHEA:25904]
Member: aminodeoxyfutalosine synthase (EC 2.5.1.120). Genes: mqnE (SMD44_05000, A0A1Z1WGG3)
  3-[(1-carboxyvinyl)-oxy]benzoate + S-adenosyl-L-methionine + H2O = 6-amino-6-deoxyfutalosine + hydrogencarbonate + L-methionine + H(+) [RHEA:33075]
Member: cyclic dehypoxanthinyl futalosine synthase (EC 1.21.98.1). Genes: mqnC (SMD44_05066, A0A1Z1WGZ9)
  dehypoxanthine futalosine + S-adenosyl-L-methionine = cyclic dehypoxanthinylfutalosinate + 5'-deoxyadenosine + L-methionine + H(+) [RHEA:33083]
Member: 5,8-dihydroxy-2-naphthoate synthase (EC 4.1.99.29). Genes: mqnD (SMD44_03819, A0A1Z1WD77)
  cyclic dehypoxanthinylfutalosinate = 1,4-dihydroxy-6-naphthoate + dihydroxyacetone [RHEA:33087]
Member: chorismate dehydratase (EC 4.2.1.151). Genes: mqnA (SMD44_05032, A0A1Z1WGP9)
  chorismate = 3-[(1-carboxyvinyl)-oxy]benzoate + H2O [RHEA:40051]
Other members. Genes: menC (SMD44_00381, A0A1Z1W3I0)
